# Starch and sucrose metabolism - Thermosynechococcus sp. NK55
KEGG pathway thn00500
Organism: Thermosynechococcus sp. NK55 (Prokaryotes > Bacteria > Cyanobacteriota > Thermosynechococcus)
The steps and any description are KEGG's general ones. This genome's genes are matched to them by orthology.
Class: Metabolism > Carbohydrate metabolism

Glycogen biosynthesis, glucose-1P => glycogen/starch (module M00854, complete in this genome):
1) D-Glucose 1-phosphate => UDP-glucose. Reaction R00289. No gene is listed for this step.
2) UDP-glucose => Amylose. Reaction R00292. No gene is listed for this step.
3) From the substrate of step 1: D-Glucose 1-phosphate => ADP-glucose. ATP + D-Glucose 1-phosphate <=> Diphosphate + ADP-glucose (R00948, EC 2.7.7.27). Catalysed by glucose-1-phosphate adenylyltransferase: glgC (NK55_03325).
4) ADP-glucose => Amylose. ADP-glucose + Amylose <=> ADP + Amylose (R02421, EC 2.4.1.21). Catalysed by starch synthase: glgA (NK55_10335).
5) Amylose <=> Starch (R02110, EC 2.4.1.18). Catalysed by 1,4-alpha-glucan branching enzyme: glgB (NK55_11865); 1,4-alpha-glucan branching enzyme: amyC (NK55_06565).

Glycogen degradation, glycogen => glucose-6P (module M00855, partly present):
1) Starch => D-Glucose 1-phosphate. Starch + Orthophosphate <=> Amylose + D-Glucose 1-phosphate (R02111, EC 2.4.1.1). Catalysed by glycogen phosphorylase: glgP-2 (NK55_08405), glgP-3 (NK55_10415); 4-alpha-glucanotransferase: malQ (NK55_10055).
2) D-Glucose 1-phosphate <=> D-Glucose 6-phosphate (R08639, EC 5.4.2.2). Catalysed by phosphoglucomutase: pgm (NK55_06580).

Further reactions:
- D-Glucose 1-phosphate => CDP-glucose. CTP + D-Glucose 1-phosphate <=> Diphosphate + CDP-glucose (R00956, EC 2.7.7.33). Catalysed by glucose-1-phosphate cytidylyltransferase: NK55_10625.
- D-Glucose => D-Glucose 6-phosphate. ATP + D-Glucose <=> ADP + D-Glucose 6-phosphate (R00299, EC 2.7.1.2). Catalysed by glucokinase: glcK-1 (NK55_04120).
- D-Glucose 6-phosphate <=> D-Fructose 6-phosphate (R00771, EC 5.3.1.9). Catalysed by glucose-6-phosphate isomerase: pgi (NK55_10095).
- Cellobiose => D-Glucose. Cellobiose + H2O <=> 2 D-Glucose (R00306, EC 3.2.1.21). Catalysed by beta-glucosidase: NK55_01940.
- Cellodextrin => Cellobiose + D-Glucose. Cellodextrin + (n-2) H2O <=> (n-2) D-Glucose + Cellobiose (R02887, EC 3.2.1.21). Catalysed by beta-glucosidase: NK55_01940.
- Maltose => D-Glucose + Amylose. Amylose + n D-Glucose <=> n Maltose (R05196, EC 2.4.1.25). Catalysed by 4-alpha-glucanotransferase: malQ.
- UDP-glucose => Sucrose 6'-phosphate. UDP-glucose + D-Fructose 6-phosphate <=> UDP + Sucrose 6'-phosphate (R00766, EC 2.4.1.14). Catalysed by sucrose-phosphate synthase: sps (NK55_11890).
- D-Fructose => D-Fructose 6-phosphate. ATP + D-Fructose <=> ADP + D-Fructose 6-phosphate (R00760, EC 2.7.1.4). Catalysed by fructokinase: NK55_02580.
- D-Fructose + UDP-glucose => Sucrose. UDP-glucose + D-Fructose <=> UDP + Sucrose (R00806, EC 2.4.1.13). Catalysed by sucrose synthase: spsA (NK55_01920).
- beta-D-Glucoside => D-Glucose. beta-D-Glucoside + H2O <=> D-Glucose + ROH (R03527, EC 3.2.1.21). Catalysed by beta-glucosidase: NK55_01940.

Modules complete in this genome:
- Glycogen biosynthesis, glucose-1P => glycogen/starch (M00854)
